Membrane Lipid Metabolism in Paucisalibacillus globulus DSM 18846
Subsystem of EMBL GEMs Paucisalibacillus globulus DSM 18846, a genome-scale metabolic model of Paucisalibacillus globulus DSM 18846. It holds 51 reactions and 30 genes.
The model file names no subsystems; reactions are grouped by the subsystem or pathway that their identifiers have in BiGG, VMH, KEGG or MetaCyc, so a group may be only a fragment of its pathway.

reaction | equation | compartment | EC | gene rule | PMID
Acyl-CoA dehydrogenase (butanoyl-CoA) | Butanoyl-CoA + FAD <=> Crotonoyl-CoA + FADH2 | cytosol | 1.3.99.3 | WP_026906943.1 or WP_026908200.1 or WP_026909318.1 or WP_036688920.1 | -
3-hydroxyacyl-CoA dehydratase (3-hydroxybutanoyl-CoA) | (S)-3-Hydroxybutanoyl-CoA <=> Crotonoyl-CoA + H2O | cytosol | 4.2.1.55 | WP_026905652.1 or WP_026907878.1 or WP_026909320.1 or WP_036687854.1 | -
Acyl-CoA dehydrogenase (hexanoyl-CoA) | FAD + Hexanoyl-CoA (n-C6:0CoA) <=> FADH2 + Trans-Hex-2-enoyl-CoA | cytosol | 1.3.99.3 | WP_026906943.1 or WP_026908200.1 or WP_026909318.1 or WP_036688920.1 | -
3-hydroxyacyl-CoA dehydratase (3-hydroxyhexanoyl-CoA) | (S)-3-Hydroxyhexanoyl-CoA <=> H2O + Trans-Hex-2-enoyl-CoA | cytosol | 4.2.1.74 | WP_026905652.1 or WP_026907680.1 or WP_026907878.1 or WP_026909320.1 or WP_036687854.1 or WP_036688121.1 | -
Acyl-CoA dehydrogenase (octanoyl-CoA) | FAD + Octanoyl-CoA (n-C8:0CoA) <=> FADH2 + Trans-Oct-2-enoyl-CoA | cytosol | 1.3.99.3 | WP_026906943.1 or WP_026909318.1 or WP_036688920.1 | -
3-hydroxyacyl-CoA dehydratase (3-hydroxyoctanoyl-CoA) | (S)-3-Hydroxyoctanoyl-CoA <=> H2O + Trans-Oct-2-enoyl-CoA | cytosol | 4.2.1.74 | WP_026905652.1 or WP_026907680.1 or WP_026907878.1 or WP_026909320.1 or WP_036687854.1 or WP_036688121.1 | -
Acyl-CoA dehydrogenase (dodecanoyl-CoA) | Dodecanoyl-CoA (n-C12:0CoA) + FAD => Trans-Dodec-2-enoyl-CoA + FADH2 | cytosol | 1.3.99.3 | WP_026906943.1 or WP_026909318.1 or WP_036688920.1 | -
3-hydroxyacyl-CoA dehydratase (3-hydroxydodecanoyl-CoA) | (S)-3-Hydroxydodecanoyl-CoA <=> Trans-Dodec-2-enoyl-CoA + H2O | cytosol | 4.2.1.74 | WP_026905652.1 or WP_026907878.1 or WP_026909320.1 or WP_036687854.1 | -
Acyl-CoA dehydrogenase (tetradecanoyl-CoA) | FAD + Tetradecanoyl-CoA (n-C14:0CoA) <=> FADH2 + Trans-Tetradec-2-enoyl-CoA | cytosol | 1.3.99.3 | WP_026906943.1 or WP_026909318.1 or WP_036688920.1 | -
3-cis-2-trans-enoyl-CoA isomerase | Tetradecenoyl-CoA (n-C14:1CoA) <=> Trans-Tetradec-2-enoyl-CoA | cytosol | 5.3.3.8 | WP_026905652.1 or WP_026907970.1 or WP_026909320.1 or WP_036687854.1 | -
3-hydroxyacyl-CoA dehydratase (3-hydroxytetradecanoyl-CoA) | (S)-3-Hydroxytetradecanoyl-CoA <=> H2O + Trans-Tetradec-2-enoyl-CoA | cytosol | 4.2.1.74 | WP_026905652.1 or WP_026907680.1 or WP_026907878.1 or WP_026909320.1 or WP_036687854.1 or WP_036688121.1 | -
Acyl-CoA dehydrogenase (octadecanoyl-CoA) | FAD + Stearoyl-CoA (n-C18:0CoA) <=> FADH2 + Trans-Octadec-2-enoyl-CoA | cytosol | - | WP_026906943.1 or WP_026909318.1 or WP_036688920.1 | -
3-cis-2-trans-enoyl-CoA isomerase | Octadecenoyl-CoA (n-C18:1CoA) <=> Trans-Octadec-2-enoyl-CoA | cytosol | 5.3.3.8 | WP_026905652.1 or WP_026907970.1 or WP_026909320.1 or WP_036687854.1 | -
3-hydroxyacyl-CoA dehydratase (3-hydroxyoctadecanoyl-CoA) | (S)-3-Hydroxyoctadecanoyl-CoA <=> H2O + Trans-Octadec-2-enoyl-CoA | cytosol | 4.2.1.134 | WP_026905652.1 or WP_026909320.1 or WP_036687854.1 | -
3-cis-2-trans-enoyl-CoA isomerase | Hexadecenoyl-CoA (n-C16:1CoA) <=> Trans-Hexadec-2-enoyl-CoA | cytosol | 5.3.3.8 | WP_026905652.1 or WP_026907970.1 or WP_026909320.1 or WP_036687854.1 | -
Acyl-CoA dehydrogenase (hexadecanoyl-CoA) | FAD + Palmitoyl-CoA (n-C16:0CoA) <=> FADH2 + Trans-Hexadec-2-enoyl-CoA | cytosol | 1.3.99.3 | WP_026906943.1 or WP_026909318.1 or WP_036688920.1 | -
3-hydroxyacyl-CoA dehydratase (3-hydroxyhexadecanoyl-CoA) | (S)-3-Hydroxyhexadecanoyl-CoA <=> H2O + Trans-Hexadec-2-enoyl-CoA | cytosol | 4.2.1.74 | WP_026905652.1 or WP_026907680.1 or WP_026907878.1 or WP_026909320.1 or WP_036687854.1 or WP_036688121.1 | -
Acetyl-CoA C-acetyltransferase | 2 Acetyl-CoA <=> Acetoacetyl-CoA + CoA | cytosol | 2.3.1.9 | WP_026907751.1 or WP_026907874.1 or WP_026909322.1 | -
3-hydroxyacyl-CoA dehydrogenase (acetoacetyl-CoA) | Acetoacetyl-CoA + H+ + NADH <=> (S)-3-Hydroxybutanoyl-CoA + NAD+ | cytosol | 1.1.1.35 | WP_026908059.1 or WP_036688389.1 | -
3-hydroxyacyl-CoA dehydrogenase (acetoacetyl-CoA) | (S)-3-Hydroxybutanoyl-CoA + NAD+ => Acetoacetyl-CoA + H+ + NADH | cytosol | 1.1.1.35 | WP_026907970.1 | -
3-ketoacyl-CoA thiolase | Acetoacetyl-CoA + CoA => 2 Acetyl-CoA | cytosol | 2.3.1.9 | WP_026909322.1 | -
Acetyl-CoA C-acyltransferase (butanoyl-CoA) (r) | Acetyl-CoA + Butanoyl-CoA <=> 3-Oxohexanoyl-CoA + CoA | cytosol | 2.3.1.9 | WP_026907033.1 or WP_026909322.1 | -
3-hydroxyacyl-CoA dehydrogenase (3-oxohexanoyl-CoA) | 3-Oxohexanoyl-CoA + H+ + NADH <=> (S)-3-Hydroxyhexanoyl-CoA + NAD+ | cytosol | 1.1.1.35 | WP_026907034.1 or WP_026908059.1 or WP_036688389.1 | -
3-hydroxyacyl-CoA dehydrogenase (3-oxohexanoyl-CoA) | (S)-3-Hydroxyhexanoyl-CoA + NAD+ => 3-Oxohexanoyl-CoA + H+ + NADH | cytosol | 1.1.1.35 | WP_026907970.1 | -
Acetyl-CoA C-acyltransferase (hexanoyl-CoA) (r) | Acetyl-CoA + Hexanoyl-CoA (n-C6:0CoA) <=> 3-Oxooctanoyl-CoA + CoA | cytosol | 2.3.1.9 | WP_026907033.1 or WP_026909322.1 | -
3-hydroxyacyl-CoA dehydrogenase (3-oxooctanoyl-CoA) | 3-Oxooctanoyl-CoA + H+ + NADH <=> (S)-3-Hydroxyoctanoyl-CoA + NAD+ | cytosol | 1.1.1.35 | WP_026907034.1 or WP_026908059.1 or WP_036688389.1 | -
3-hydroxyacyl-CoA dehydrogenase (3-oxooctanoyl-CoA) | (S)-3-Hydroxyoctanoyl-CoA + NAD+ => 3-Oxooctanoyl-CoA + H+ + NADH | cytosol | 1.1.1.35 | WP_026907970.1 | -
Acetyl-CoA C-acyltransferase (octanoyl-CoA) (r) | Acetyl-CoA + Octanoyl-CoA (n-C8:0CoA) <=> 3-Oxodecanoyl-CoA + CoA | cytosol | 2.3.1.9 | WP_026907033.1 or WP_026909322.1 | -
3-hydroxyacyl-CoA dehydrogenase (3-oxodecanoyl-CoA) | 3-Oxodecanoyl-CoA + H+ + NADH <=> (S)-3-Hydroxydecanoyl-CoA + NAD+ | cytosol | 1.1.1.35 | WP_026907034.1 or WP_026908059.1 or WP_036688389.1 | -
3-hydroxyacyl-CoA dehydratase (3-hydroxydecanoyl-CoA) | (S)-3-Hydroxydecanoyl-CoA <=> Trans-Dec-2-enoyl-CoA + H2O | cytosol | 4.2.1.74 | WP_026905652.1 or WP_026907680.1 or WP_026907878.1 or WP_026909320.1 or WP_036687854.1 or WP_036688121.1 | -
Acyl-CoA dehydrogenase (decanoyl-CoA) | Decanoyl-CoA (n-C10:0CoA) + FAD <=> Trans-Dec-2-enoyl-CoA + FADH2 | cytosol | 1.3.99.3 | WP_026906943.1 or WP_026909318.1 or WP_036688920.1 | -
3-hydroxyacyl-CoA dehydrogenase (3-oxodecanoyl-CoA) | (S)-3-Hydroxydecanoyl-CoA + NAD+ => 3-Oxodecanoyl-CoA + H+ + NADH | cytosol | 1.1.1.35 | WP_026907970.1 | -
Acetyl-CoA C-acyltransferase (dodecanoyl-CoA) (r) | Acetyl-CoA + Dodecanoyl-CoA (n-C12:0CoA) <=> 3-Oxotetradecanoyl-CoA + CoA | cytosol | 2.3.1.9 | WP_026909322.1 | -
3-hydroxyacyl-CoA dehydrogenase (3-oxotetradecanoyl-CoA) | 3-Oxotetradecanoyl-CoA + H+ + NADH <=> (S)-3-Hydroxytetradecanoyl-CoA + NAD+ | cytosol | 1.1.1.35 | WP_026907034.1 or WP_026908059.1 or WP_036688389.1 | -
3-hydroxyacyl-CoA dehydrogenase (3-oxotetradecanoyl-CoA) | (S)-3-Hydroxytetradecanoyl-CoA + NAD+ => 3-Oxotetradecanoyl-CoA + H+ + NADH | cytosol | 1.1.1.35 | WP_026907970.1 | -
Acetyl-CoA C-acyltransferase (tetradecanoyl-CoA) (r) | Acetyl-CoA + Tetradecanoyl-CoA (n-C14:0CoA) <=> 3-Oxohexadecanoyl-CoA + CoA | cytosol | 2.3.1.9 | WP_026907033.1 or WP_026909322.1 | -
3-hydroxyacyl-CoA dehydrogenase (3-oxohexadecanoyl-CoA) | 3-Oxohexadecanoyl-CoA + H+ + NADH <=> (S)-3-Hydroxyhexadecanoyl-CoA + NAD+ | cytosol | 1.1.1.35 | WP_026907034.1 or WP_026908059.1 or WP_036688389.1 | -
3-hydroxyacyl-CoA dehydrogenase (3-oxohexadecanoyl-CoA) | (S)-3-Hydroxyhexadecanoyl-CoA + NAD+ => 3-Oxohexadecanoyl-CoA + H+ + NADH | cytosol | 1.1.1.35 | WP_026907970.1 | -
Acetyl-CoA acyltransferase (hexadecanoyl-CoA), (r) | 3-Oxooctadecanoyl-CoA + CoA <=> Acetyl-CoA + Palmitoyl-CoA (n-C16:0CoA) | cytosol | - | WP_026909322.1 | -
Acetyl-CoA carboxylase | Acetyl-CoA + ATP + Bicarbonate => ADP + H+ + Malonyl-CoA + Phosphate | cytosol | 6.4.1.2 | WP_026906440.1 and WP_026906441.1 and WP_026906537.1 and WP_026906652.1 and WP_026906653.1 | -
Malonyl-CoA-ACP transacylase | Acyl carrier protein + Malonyl-CoA <=> CoA + Malonyl-[acyl-carrier protein] | cytosol | 2.3.1.86 | WP_026906945.1 | -
Beta-ketoacyl-ACP synthase | Acetyl-ACP + H+ + Malonyl-[acyl-carrier protein] => Acyl carrier protein + Acetoacetyl-ACP + CO2 | cytosol | 2.3.1.86 | WP_026908006.1 or WP_026908074.1 or (WP_026905724.1 and WP_026908006.1) | -
Acetyl-CoA ACP transacylase | Acyl carrier protein + Acetyl-CoA <=> Acetyl-ACP + CoA | cytosol | 2.3.1.86 | WP_026905724.1 or WP_026908006.1 or WP_026908074.1 | -
Beta-ketoacyl-ACP synthase (2) | Acetyl-CoA + H+ + Malonyl-[acyl-carrier protein] => Acetoacetyl-ACP + CO2 + CoA | cytosol | 2.3.1.180 | WP_026908006.1 or WP_026908074.1 or (WP_026905724.1 and WP_026908006.1) | -
3-hydroxy-myristoyl-ACP synthesis | Dodecanoyl-ACP (n-C12:0ACP) + 2 H+ + Malonyl-[acyl-carrier protein] + NADPH => (R)-3-Hydroxytetradecanoyl-[acyl-carrier protein] + Acyl carrier protein + CO2 + NADP+ | cytosol | - | (WP_026908006.1 and WP_036688264.1) or (WP_026905724.1 and WP_026906086.1 and WP_026908006.1) or (WP_026905724.1 and WP_026907660.1 and WP_026908006.1) | -
Malonyl-ACP decarboxylase | H+ + Malonyl-[acyl-carrier protein] => Acetyl-ACP + CO2 | cytosol | 4.1.1.87 | WP_026908006.1 or WP_026908074.1 | -
Acetyl-CoA C-acyltransferase (decanoyl-CoA) (r) | 3-Oxododecanoyl-CoA + CoA => Acetyl-CoA + Decanoyl-CoA (n-C10:0CoA) | cytosol | 2.3.1.9 | WP_026909322.1 | -
3-hydroxyacyl-CoA dehydrogenase (3-oxododecanoyl-CoA) | 3-Oxododecanoyl-CoA + H+ + NADH <=> (S)-3-Hydroxydodecanoyl-CoA + NAD+ | cytosol | 1.1.1.35 | WP_026907034.1 or WP_026908059.1 or WP_036688389.1 | -
3-hydroxyacyl-CoA dehydrogenase (3-oxododecanoyl-CoA) | (S)-3-Hydroxydodecanoyl-CoA + NAD+ => 3-Oxododecanoyl-CoA + H+ + NADH | cytosol | 1.1.1.35 | WP_026907970.1 | -
3-hydroxyacyl-CoA dehydrogenase (3-oxooctadecanoyl-CoA), peroxisomal | 3-Oxooctadecanoyl-CoA + H+ + NADH <=> (S)-3-Hydroxyoctadecanoyl-CoA + NAD+ | cytosol | 1.1.1.35 | WP_026908059.1 or WP_036688389.1 | -
3-hydroxyacyl-CoA dehydrogenase (3-oxooctadecanoyl-CoA) | (S)-3-Hydroxyoctadecanoyl-CoA + NAD+ => 3-Oxooctadecanoyl-CoA + H+ + NADH | cytosol | 1.1.1.35 | WP_026907970.1 | -